Purine nucleoside salvage in Fluviibacter phosphoraccumulans

Class: Purine metabolism. Proteins placed by automatic annotation (unreviewed entries).

Member: purine-nucleoside phosphorylase (EC 2.4.2.1). Genes: ICHIAU1_18780 (A0A7R6TPF7)
  a purine D-ribonucleoside + phosphate = a purine nucleobase + alpha-D-ribose 1-phosphate [RHEA:19805]
